N-acetylmuramate degradation in Paenochrobactrum gallinarii

Class: Amino-sugar metabolism. Proteins placed by automatic annotation (unreviewed entries).

Member: N-acetylmuramic acid 6-phosphate etherase (EC 4.2.1.126). Genes: murQ (FHS77_002434, A0A841LZD4)
  N-acetyl-D-muramate 6-phosphate + H2O = N-acetyl-D-glucosamine 6-phosphate + (R)-lactate [RHEA:26410]
